Organism: Quercus lobata
Source: MapMan bin assignment (PLAZA 5.0)

Genes assigned to this bin (5):
LOC115959224 LOC115965984 LOC115966048 LOC115978368 LOC115990917

MapMan bin: Lipid metabolism > lipid droplet-associated activities > lipid droplet structural protein (OLEOSIN/OLO)
Identifier: 5.9.2
Parent bin: Lipid metabolism > lipid droplet-associated activities
